Organism: Brassica napus
Source: MapMan bin assignment (PLAZA 5.0)

Genes assigned to this bin (6):
A03p43970, A04p08930, A07p07330, C03p54320, C04p42820, C07p11110

MapMan bin: Chromatin organisation > post-translational histone modification > histone acetylation > NuA4 histone acetyltransferase complex > assembly platform > platform component EAF1
Identifier: 12.3.1.1.2.1
Parent bin: Chromatin organisation > post-translational histone modification > histone acetylation > NuA4 histone acetyltransferase complex > assembly platform
